Benzoate degradation in Sporosarcina sp.
Subsystem of Sporosarcina_sp__MAG_01__testmultiplegenomes_RAST_fbamodel_SEED_model (TheMEMOLab/SalmonMicrobialGenomeAtlas_SMGA), a genome-scale metabolic model of Sporosarcina sp.. It holds 3 reactions and 9 genes.
The model file names no subsystems; reactions are grouped by the subsystem or pathway that their identifiers have in BiGG, VMH, KEGG or MetaCyc, so a group may be only a fragment of its pathway.

reaction | equation | compartment | EC | gene rule | PMID
rxn01452_c0: (S)-3-Hydroxybutanoyl-CoA:NADP+ oxidoreductase | NADPH + H+ + Acetoacetyl-CoA → NADP + (S)-3-Hydroxybutyryl-CoA | cytosol_0 | 1.1.1.157 | Sporosarcina_sp._MAG_01__testmultiplegenomes.RAST.CDS.2717 or Sporosarcina_sp._MAG_01__testmultiplegenomes.RAST.CDS.703 | -
rxn02143_c0: Succinyl-CoA:3-oxoadipate CoA-transferase | 5 H+ + Succinyl-CoA + 3-Oxoadipate ⇌ Succinate + 3-Oxoadipyl-CoA | cytosol_0 | 2.8.3.6 | (Sporosarcina_sp._MAG_01__testmultiplegenomes.RAST.CDS.1304 or Sporosarcina_sp._MAG_01__testmultiplegenomes.RAST.CDS.2769 or Sporosarcina_sp._MAG_01__testmultiplegenomes.RAST.CDS.2334) or (Sporosarcina_sp._MAG_01__testmultiplegenomes.RAST.CDS.2335 or Sporosarcina_sp._MAG_01__testmultiplegenomes.RAST.CDS.1305) | -
rxn02483_c0: 4-Carboxymuconolactone carboxy-lyase | H+ + 4-Carboxymuconolactone → CO2 + 3-oxoadipate-enol-lactone | cytosol_0 | 4.1.1.44 | Sporosarcina_sp._MAG_01__testmultiplegenomes.RAST.CDS.1253 or Sporosarcina_sp._MAG_01__testmultiplegenomes.RAST.CDS.912 | -

Genes: Sporosarcina_sp._MAG_01__testmultiplegenomes.RAST.CDS.2717, Sporosarcina_sp._MAG_01__testmultiplegenomes.RAST.CDS.703, Sporosarcina_sp._MAG_01__testmultiplegenomes.RAST.CDS.1304, Sporosarcina_sp._MAG_01__testmultiplegenomes.RAST.CDS.2769, Sporosarcina_sp._MAG_01__testmultiplegenomes.RAST.CDS.2334, Sporosarcina_sp._MAG_01__testmultiplegenomes.RAST.CDS.2335, Sporosarcina_sp._MAG_01__testmultiplegenomes.RAST.CDS.1305, Sporosarcina_sp._MAG_01__testmultiplegenomes.RAST.CDS.1253, Sporosarcina_sp._MAG_01__testmultiplegenomes.RAST.CDS.912